DTMP biosynthesis via salvage pathway in Phaeodactylum tricornutum CCAP 1055/1

Class: Pyrimidine metabolism. Proteins placed by automatic annotation (unreviewed entries).

Sub-pathway: dTMP from thymine
Step 1 of 2: thymidine phosphorylase (EC 2.4.2.4); pyrimidine-nucleoside phosphorylase (EC 2.4.2.2). Genes: PHATRDRAFT_39151 (B7G7Y6)
  thymidine + phosphate = 2-deoxy-alpha-D-ribose 1-phosphate + thymine [RHEA:16037]
